One subsystem of Gut microbiome atlas model msp_0252, a genome-scale metabolic model of unclassified Ruminiclostridium (metagenomic species pangenome msp_0252): 8 reactions.
The model file names no subsystems; reactions are grouped by the subsystem or pathway that their identifiers have in BiGG, VMH, KEGG or MetaCyc, so a group may be only a fragment of its pathway.

- NADP + Isocitrate => NADPH + CO2 + 2-Oxoglutarate in the cytosol. Isocitrate:NADP+ oxidoreductase (decarboxylating) (EC 1.1.1.42), no gene assigned.
- H2O + GSH <=> L-Glutamate + Cys-Gly in the cytosol. glutathione hydralase (periplasmic) (EC 2.3.2.2, 3.4.11.4), no gene assigned.
- H2O + Cys-Gly <=> Glycine + L-Cysteine in the cytosol. membrane alanyl aminopeptidase (EC 3.4.11.2, 3.4.11.1, 3.4.11.23, 3.4.13.3), no gene assigned.
- gamma-Glutamylcysteine => L-Cysteine + 5-Oxoproline in the cytosol. (5-L-Glutamyl)-L-amino-acid 5-glutamyltransferase (cyclizing) (EC 2.3.2.4), no gene assigned.
- (5-L-Glutamyl)-L-amino acid => 5-Oxoproline + L-Amino acid in the cytosol. (5-L-Glutamyl)-L-amino-acid 5-glutamyltransferase (cyclizing) (EC 2.3.2.4), no gene assigned.
- S-Adenosylmethioninamine + Cadaverine => H+ + 5-Methylthioadenosine + Aminopropylcadaverine in the cytosol. S-adenosylmethioninamine:cadaverine 3-aminopropyltransferase (EC 2.5.1.16), no gene assigned.
- H2O + 2'-Deoxyribonucleoside diphosphate + Tryparedoxin disulfide => 2 H+ + Ribonucleoside diphosphate + Tryparedoxin in the cytosol. 2'-deoxyribonucleoside-diphosphate:tryparedoxin-disulfide (EC 1.17.4.1), no gene assigned.
- TSH + Ribonucleoside diphosphate => H2O + TSST + 2'-Deoxyribonucleoside diphosphate in the cytosol. 2'-deoxyribonucleoside-diphosphate:trypanothione-disulfide (EC 1.17.4.1), no gene assigned.

Subsystem: Glutathione metabolism